Organism: Geoglobus acetivorans SBH6, genome GCA_000789255.1 (Euryarchaeota); 10 of 16 orthologous groups of one pathway present.

- RpoA, DNA-directed RNA polymerase, alpha subunit/40 kD subunit (COG0202): GACE_0207 (AIY89264.1, 262 aa)
- RpoB, DNA-directed RNA polymerase, beta subunit/140 kD subunit (COG0085): GACE_1466 (AIY90504.1, 604 aa), GACE_1467 (AIY90505.1, 488 aa)
- RpoC, DNA-directed RNA polymerase, beta' subunit/160 kD subunit (COG0086): GACE_1464 (AIY90502.1, 381 aa), GACE_1465 (AIY90503.1, 867 aa)
- RpoF, DNA-directed RNA polymerase, subunit F (COG1460): GACE_1387 (AIY90428.1, 116 aa)
- RpoZ, DNA-directed RNA polymerase, subunit K/omega (COG1758): GACE_1603 (AIY90638.1, 73 aa)
- RPB5, DNA-directed RNA polymerase, subunit H, RpoH/RPB5 (COG2012): GACE_1468 (AIY90506.1, 76 aa)
- RPB7, DNA-directed RNA polymerase, subunit E'/Rpb7 (COG1095): GACE_0915 (AIY89962.1, 188 aa)
- RPB9, DNA-directed RNA polymerase, subunit M/Transcription elongation factor TFIIS (COG1594): GACE_0955 (AIY90002.1, 103 aa)
- RPB11, DNA-directed RNA polymerase, subunit L/RPAC2 (COG1761): GACE_1391 (AIY90432.1, 86 aa)
- RPC10, DNA-directed RNA polymerase, subunit RPC12/RpoP, contains C4-type Zn-finger (COG1996): GACE_0031 (AIY89094.1, 47 aa)
Not found in this genome: RpoD (COG0568), RpoE (COG1595), RpoE (COG3343), RpoEps (COG5503), RpoN (COG1508), FliA (COG1191)

Pathway or system: RNA polymerase.
